Oxidative phosphorylation - Marinobacter nanhaiticus
KEGG pathway mnk00190
Organism: Marinobacter nanhaiticus (Prokaryotes > Bacteria > other Gammaproteobacteria > Marinobacter)
The steps and any description are KEGG's general ones. This genome's genes are matched to them by orthology.
Only part of this genome's gene assignments is listed here.
Class: Metabolism > Energy metabolism

Reactions:
  Succinate + Quinone => Fumarate + Hydroquinone. Quinone + Succinate <=> Hydroquinone + Fumarate (R02164, EC 1.3.5.1). Catalysed by succinate dehydrogenase flavoprotein subunit: sdhA (RE428_22240); succinate dehydrogenase cytochrome b subunit: sdhC (RE428_22220); succinate dehydrogenase membrane anchor subunit: sdhD (RE428_22230).
  Ubiquinone + NADH + H+ => Ubiquinol + NAD+. Ubiquinone + NADH + H+ + 4 H+ <=> Ubiquinol + NAD+ + 4 H+ (R11945, EC 7.1.1.2). Catalysed by NADH-quinone oxidoreductase subunit A: RE428_20130; NADH-quinone oxidoreductase subunit E: nuoE (RE428_20160); NADH-quinone oxidoreductase subunit F: nuoF (RE428_20170); NADH-quinone oxidoreductase subunit G: nuoG (RE428_20180); NADH-quinone oxidoreductase subunit I: nuoI (RE428_20200); NADH-quinone oxidoreductase subunit K: nuoK_1 (RE428_20220); NADH-quinone oxidoreductase subunit L: nuoL_1 (RE428_20230), nuoL_2 (RE428_32860); NAD(P)H-quinone oxidoreductase subunit 4L: nuoK_2 (RE428_32850).

Other genes on the map:
  ccoN (RE428_20970): cytochrome c oxidase cbb3-type subunit I [K00404; EC 7.1.1.9]
  ccoO (RE428_20960): cytochrome c oxidase cbb3-type subunit II [K00405]
  ccoP (RE428_20940): cytochrome c oxidase cbb3-type subunit III [K00406]
  RE428_20950: hypothetical protein [K00407]
  petA (RE428_37140): ubiquinol-cytochrome c reductase iron-sulfur subunit [K00411; EC 7.1.1.8]
  cydB (RE428_25170): cytochrome bd ubiquinol oxidase subunit II [K00426; EC 7.1.1.7]
  ppk1 (RE428_45170): polyphosphate kinase [K00937; EC 2.7.4.1]
  ppa (RE428_43300): inorganic pyrophosphatase [K01507; EC 3.6.1.1]
  atpB (RE428_48290): F-type H+-transporting ATPase subunit a [K02108]
  RE428_48270: F0F1 ATP synthase subunit B [K02109]
  atpE (RE428_48280): F-type H+-transporting ATPase subunit c [K02110]
  atpA (RE428_48250): F-type H+/Na+-transporting ATPase subunit alpha [K02111; EC 7.1.2.2, 7.2.2.1]
  atpD (RE428_48230): F-type H+/Na+-transporting ATPase subunit beta [K02112; EC 7.1.2.2, 7.2.2.1]
  atpG (RE428_48240): F-type H+-transporting ATPase subunit gamma [K02115]
  cyoE_1 (RE428_00440): heme o synthase [K02257; EC 2.5.1.141]
  cyoE_2 (RE428_00880): heme o synthase [K02257; EC 2.5.1.141]
  ctaD_1 (RE428_00370): cytochrome c oxidase subunit I [K02274; EC 7.1.1.9]
  ctaD_2 (RE428_14160): cytochrome c oxidase subunit I [K02274; EC 7.1.1.9]
  coxB_1 (RE428_00360): cytochrome c oxidase subunit II [K02275; EC 7.1.1.9]
  coxB_2 (RE428_14150): cytochrome c oxidase subunit II [K02275; EC 7.1.1.9]
  RE428_30790: cytochrome c oxidase subunit II [K02275; EC 7.1.1.9]
  cyoA (RE428_00840): cytochrome o ubiquinol oxidase subunit II [K02297; EC 7.1.1.3]
  cyoB (RE428_00850): cytochrome o ubiquinol oxidase subunit I [K02298; EC 7.1.1.3]
  nirM (RE428_37770): cytochrome c [K08738]

Modules complete in this genome:
  Cytochrome c oxidase, cbb3-type (M00156)
  NADH:quinone oxidoreductase, prokaryotes (M00144)
  Succinate dehydrogenase, prokaryotes (M00149)
  Cytochrome bc1 complex respiratory unit (M00151)
  Cytochrome c oxidase, prokaryotes (M00155)
  F-type ATPase, prokaryotes and chloroplasts (M00157)
